IMP biosynthesis via salvage pathway in Diaphorina citri

Class: Purine metabolism. Proteins placed by automatic annotation (unreviewed entries).

Other members. Genes: LOC103520743 (A0A1S3DLP4), LOC103509162 (A0A3Q0ISV8)
